Arginine biosynthesis - Roseivivax sp. THAF197b
KEGG pathway rot00220
Organism: Roseivivax sp. THAF197b (Prokaryotes > Bacteria > Alphaproteobacteria > Roseivivax)
Projected from a reference pathway through KEGG orthologs, so not all of it need apply to this organism.
Class: Metabolism > Amino acid metabolism

Ornithine biosynthesis, glutamate => ornithine (module M00028, complete in this genome):
1. L-Glutamate => N-Acetyl-L-glutamate. Acetyl-CoA + L-Glutamate <=> CoA + N-Acetyl-L-glutamate (R00259, EC 2.3.1.1). Catalysed by glutamate N-acetyltransferase / amino-acid N-acetyltransferase: argJ (FIV09_16020).
2. N-Acetyl-L-glutamate => N-Acetyl-L-glutamate 5-phosphate. ATP + N-Acetyl-L-glutamate <=> ADP + N-Acetyl-L-glutamate 5-phosphate (R02649, EC 2.7.2.8). Catalysed by acetylglutamate kinase: argB (FIV09_01705).
3. N-Acetyl-L-glutamate 5-phosphate => N-Acetyl-L-glutamate 5-semialdehyde. N-Acetyl-L-glutamate 5-semialdehyde + Orthophosphate + NADP+ <=> N-Acetyl-L-glutamate 5-phosphate + NADPH + H+ (R03443, EC 1.2.1.38). Catalysed by N-acetyl-gamma-glutamyl-phosphate reductase: argC (FIV09_05470).
4. N-Acetyl-L-glutamate 5-semialdehyde => N-Acetylornithine. N-Acetylornithine + 2-Oxoglutarate <=> N-Acetyl-L-glutamate 5-semialdehyde + L-Glutamate (R02283, EC 2.6.1.11). Catalysed by acetylornithine/N-succinyldiaminopimelate aminotransferase: aruC (FIV09_02920).
5. N-Acetylornithine => L-Ornithine. N-Acetylornithine + H2O <=> Acetate + L-Ornithine (R00669, EC 3.5.1.16). Catalysed by acetylornithine deacetylase: argE (FIV09_16805). Alternatively: N-Acetylornithine + L-Glutamate <=> L-Ornithine + N-Acetyl-L-glutamate (R02282, EC 2.3.1.35). Catalysed by glutamate N-acetyltransferase / amino-acid N-acetyltransferase: argJ.

Arginine biosynthesis, ornithine => arginine (module M00844, complete in this genome):
1. Carbamoyl phosphate + L-Ornithine => L-Citrulline. Carbamoyl phosphate + L-Ornithine <=> Orthophosphate + L-Citrulline (R01398, EC 2.1.3.3). Catalysed by ornithine carbamoyltransferase: argF (FIV09_02925).
2. L-Citrulline + L-Aspartate => N-(L-Arginino)succinate. ATP + L-Citrulline + L-Aspartate <=> AMP + Diphosphate + N-(L-Arginino)succinate (R01954, EC 6.3.4.5). Catalysed by argininosuccinate synthase: argG (FIV09_17750).
3. N-(L-Arginino)succinate => L-Arginine + Fumarate. N-(L-Arginino)succinate <=> Fumarate + L-Arginine (R01086, EC 4.3.2.1). Catalysed by argininosuccinate lyase: argH1 (FIV09_17495).

Ornithine-ammonia cycle (module M00978, partly present):
1. Ammonia => L-Glutamine. ATP + L-Glutamate + Ammonia <=> ADP + Orthophosphate + L-Glutamine (R00253, EC 6.3.1.2). Catalysed by glutamine synthetase: puuA1 (FIV09_03965), puuA2 (FIV09_03975), glnA (FIV09_07860).
2. L-Glutamine => Carbamoyl phosphate. 2 ATP + L-Glutamine + HCO3- + H2O <=> 2 ADP + Orthophosphate + L-Glutamate + Carbamoyl phosphate (R00575, EC 6.3.5.5). Catalysed by carbamoyl-phosphate synthase large subunit: carB (FIV09_00600), FIV09_06355; carbamoyl-phosphate synthase small subunit: carA (FIV09_05530).
3. Carbamoyl phosphate => L-Citrulline. Reaction R01398 (argF), as in step 1 of module M00844.
4. L-Citrulline => N-(L-Arginino)succinate. Reaction R01954 (argG), as in step 2 of module M00844.
5. N-(L-Arginino)succinate => L-Arginine. Reaction R01086 (argH1), as in step 3 of module M00844.
6. L-Arginine => CO2 + Ammonia. Reaction R13308. No gene is listed for this step.

Further reactions:
N-Acetyl-L-citrulline => L-Citrulline. N-Acetyl-L-citrulline + H2O <=> Acetate + L-Citrulline (R09107, EC 3.5.1.16). Catalysed by acetylornithine deacetylase: argE.
L-Arginine => L-Ornithine + Urea. L-Arginine + H2O <=> L-Ornithine + Urea (R00551, EC 3.5.3.1). Catalysed by arginase: arcA (FIV09_11020).
L-Glutamate <=> Ammonia. L-Glutamate + NAD+ + H2O <=> 2-Oxoglutarate + Ammonia + NADH + H+ (R00243, EC 1.4.1.3). Catalysed by glutamate dehydrogenase (NAD(P)+): gdhA (FIV09_13540).
L-Glutamate <=> Ammonia. L-Glutamate + NADP+ + H2O <=> 2-Oxoglutarate + Ammonia + NADPH + H+ (R00248, EC 1.4.1.3). Catalysed by glutamate dehydrogenase (NAD(P)+): gdhA.
L-Glutamine => Ammonia. L-Glutamine + H2O <=> L-Glutamate + Ammonia (R00256, EC 3.5.1.2, 6.3.5.5). Catalysed by carbamoyl-phosphate synthase large subunit: carB, FIV09_06355; carbamoyl-phosphate synthase small subunit: carA; phosphoribosylformylglycinamidine synthase subunit PurQ / glutaminase: purQ (FIV09_11040).
Urea => Ammonia + HCO3-. Urea + 2 H2O <=> HCO3- + 2 Ammonia (R13420, EC 3.5.1.5). Catalysed by urease subunit alpha: ureC1 (FIV09_12505); urease subunit beta: ureB (FIV09_12515); urease subunit gamma: ureA (FIV09_12520).
2-Oxoglutarate => L-Glutamate. L-Aspartate + 2-Oxoglutarate <=> Oxaloacetate + L-Glutamate (R00355, EC 2.6.1.1). Catalysed by aspartate aminotransferase: FIV09_02315; aspartate aminotransferase: tyrB (FIV09_15975).

Compounds on the reference map, across all species:
CO2; Ammonia; L-Glutamate; 2-Oxoglutarate; L-Aspartate; L-Arginine; L-Glutamine; L-Ornithine; Urea; Fumarate; Carbamoyl phosphate; L-Citrulline; N-Acetylornithine; N-Acetyl-L-glutamate; Urea-1-carboxylate; N-Acetyl-L-glutamate 5-semialdehyde; N-(L-Arginino)succinate; N-Acetyl-L-glutamate 5-phosphate; N-Acetyl-L-citrulline; LysW-L-glutamate; LysW-L-glutamyl 5-phosphate; LysW-L-glutamate 5-semialdehyde; LysW-L-ornithine

Modules complete in this genome:
Ornithine biosynthesis, glutamate => ornithine (M00028)
Arginine biosynthesis, ornithine => arginine (M00844)

Related pathways:
Citrate cycle (TCA cycle); Pyrimidine metabolism; Alanine, aspartate and glutamate metabolism; Arginine and proline metabolism; D-Amino acid metabolism; Nitrogen metabolism
